Pathway: Valine, leucine and isoleucine biosynthesis - Agromyces soli
KEGG pathway asoi00290
Organism: Agromyces soli (Prokaryotes > Bacteria > Actinomycetota > Agromyces)
The steps and any description are KEGG's general ones. This genome's genes are matched to them by orthology.
Class: Metabolism > Amino acid metabolism

[Valine/isoleucine biosynthesis, pyruvate => valine / 2-oxobutanoate => isoleucine (module M00019, complete in this genome)]
1. Pyruvate => (S)-2-Acetolactate. (S)-2-Acetolactate + CO2 <=> 2 Pyruvate (R00226, EC 2.2.1.6). Catalysed by acetolactate synthase I/II/III large subunit: MTP13_12100; acetolactate synthase I/III small subunit: ilvN (MTP13_12105).
2. (S)-2-Acetolactate <=> 3-Hydroxy-3-methyl-2-oxobutanoic acid (R05071, EC 1.1.1.86). Catalysed by ketol-acid reductoisomerase: ilvC (MTP13_12110).
3. 3-Hydroxy-3-methyl-2-oxobutanoic acid <=> (R)-2,3-Dihydroxy-3-methylbutanoate. (R)-2,3-Dihydroxy-3-methylbutanoate + NADP+ <=> 3-Hydroxy-3-methyl-2-oxobutanoic acid + NADPH + H+ (R04440, EC 1.1.1.86). Catalysed by ketol-acid reductoisomerase: ilvC.
  Alternative to steps 2-3: (S)-2-Acetolactate => (R)-2,3-Dihydroxy-3-methylbutanoate. (R)-2,3-Dihydroxy-3-methylbutanoate + NADP+ <=> (S)-2-Acetolactate + NADPH + H+ (R04439, EC 1.1.1.86). Catalysed by ketol-acid reductoisomerase: ilvC.
4. (R)-2,3-Dihydroxy-3-methylbutanoate => 3-Methyl-2-oxobutanoic acid. (R)-2,3-Dihydroxy-3-methylbutanoate <=> 3-Methyl-2-oxobutanoic acid + H2O (R04441, EC 4.2.1.9). Catalysed by dihydroxy-acid dehydratase: ilvD (MTP13_12095).
5. 3-Methyl-2-oxobutanoic acid => L-Valine. L-Valine + 2-Oxoglutarate <=> 3-Methyl-2-oxobutanoic acid + L-Glutamate (R01214, EC 2.6.1.42). Catalysed by branched-chain amino acid aminotransferase: MTP13_12225.
6. New starting compound: 2-Oxobutanoate => (S)-2-Aceto-2-hydroxybutanoate. Pyruvate + 2-Oxobutanoate <=> (S)-2-Aceto-2-hydroxybutanoate + CO2 (R08648, EC 2.2.1.6). Catalysed by acetolactate synthase I/II/III large subunit: MTP13_12100; acetolactate synthase I/III small subunit: ilvN.
7. (S)-2-Aceto-2-hydroxybutanoate <=> (R)-3-Hydroxy-3-methyl-2-oxopentanoate (R05069, EC 1.1.1.86). Catalysed by ketol-acid reductoisomerase: ilvC.
8. (R)-3-Hydroxy-3-methyl-2-oxopentanoate <=> (R)-2,3-Dihydroxy-3-methylpentanoate. (R)-2,3-Dihydroxy-3-methylpentanoate + NADP+ <=> (R)-3-Hydroxy-3-methyl-2-oxopentanoate + NADPH + H+ (R05068, EC 1.1.1.86). Catalysed by ketol-acid reductoisomerase: ilvC.
9. (R)-2,3-Dihydroxy-3-methylpentanoate => (S)-3-Methyl-2-oxopentanoic acid. (R)-2,3-Dihydroxy-3-methylpentanoate <=> (S)-3-Methyl-2-oxopentanoic acid + H2O (R05070, EC 4.2.1.9). Catalysed by dihydroxy-acid dehydratase: ilvD.
10. (S)-3-Methyl-2-oxopentanoic acid => L-Isoleucine. L-Isoleucine + 2-Oxoglutarate <=> (S)-3-Methyl-2-oxopentanoic acid + L-Glutamate (R02199, EC 2.6.1.42). Catalysed by branched-chain amino acid aminotransferase: MTP13_12225.

[Leucine biosynthesis, 2-oxoisovalerate => 2-oxoisocaproate (module M00432, complete in this genome)]
1. 3-Methyl-2-oxobutanoic acid + Acetyl-CoA => alpha-Isopropylmalate. alpha-Isopropylmalate + CoA <=> Acetyl-CoA + 3-Methyl-2-oxobutanoic acid + H2O (R01213, EC 2.3.3.13). Catalysed by 2-isopropylmalate synthase: leuA (MTP13_14940), MTP13_15410.
2. alpha-Isopropylmalate <=> (2R,3S)-3-Isopropylmalate. alpha-Isopropylmalate <=> 2-Isopropylmaleate + H2O (R03968, EC 4.2.1.33). Catalysed by 3-isopropylmalate/(R)-2-methylmalate dehydratase large subunit: leuC (MTP13_12615); 3-isopropylmalate/(R)-2-methylmalate dehydratase small subunit: leuD (MTP13_12620). Then: (2R,3S)-3-Isopropylmalate <=> 2-Isopropylmaleate + H2O (R04001, EC 4.2.1.33). Catalysed by 3-isopropylmalate/(R)-2-methylmalate dehydratase large subunit: leuC; 3-isopropylmalate/(R)-2-methylmalate dehydratase small subunit: leuD.
3. (2R,3S)-3-Isopropylmalate => 4-Methyl-2-oxopentanoate. (2R,3S)-3-Isopropylmalate + NAD+ <=> (2S)-2-Isopropyl-3-oxosuccinate + NADH + H+ (R04426, EC 1.1.1.85). Catalysed by 3-isopropylmalate dehydrogenase: MTP13_12220. Then: 4-Methyl-2-oxopentanoate + CO2 <=> (2S)-2-Isopropyl-3-oxosuccinate (R01652). Non-enzymatic.

[Isoleucine biosynthesis, pyruvate => 2-oxobutanoate (module M00535, partly present)]
1. Pyruvate => (R)-2-Methylmalate. Reaction R07399. No gene is listed for this step.
2. (R)-2-Methylmalate => 2-Methylmaleate. (R)-2-Methylmalate <=> 2-Methylmaleate + H2O (R03896, EC 4.2.1.35). Catalysed by 3-isopropylmalate/(R)-2-methylmalate dehydratase large subunit: leuC; 3-isopropylmalate/(R)-2-methylmalate dehydratase small subunit: leuD.
3. 2-Methylmaleate => D-erythro-3-Methylmalate. 2-Methylmaleate + H2O <=> D-erythro-3-Methylmalate (R03898, EC 4.2.1.35). Catalysed by 3-isopropylmalate/(R)-2-methylmalate dehydratase large subunit: leuC; 3-isopropylmalate/(R)-2-methylmalate dehydratase small subunit: leuD.
4. D-erythro-3-Methylmalate => 2-Oxobutanoate. 2-Oxobutanoate + CO2 + NADH + H+ <=> D-erythro-3-Methylmalate + NAD+ (R00994, EC 1.1.1.85). Catalysed by 3-isopropylmalate dehydrogenase: MTP13_12220.

[Further reactions]
  L-Threonine => 2-Oxobutanoate. L-Threonine <=> 2-Oxobutanoate + Ammonia (R00996, EC 4.3.1.19). Catalysed by threonine dehydratase: ilvA (MTP13_11060).
  3-Methyl-2-oxobutanoic acid => L-Valine. L-Valine + H2O + NAD+ <=> 3-Methyl-2-oxobutanoic acid + Ammonia + NADH + H+ (R01434, EC 1.4.1.9). Catalysed by leucine dehydrogenase: MTP13_09695.
  (S)-3-Methyl-2-oxopentanoic acid => L-Isoleucine. L-Isoleucine + NAD+ + H2O <=> (S)-3-Methyl-2-oxopentanoic acid + Ammonia + NADH + H+ (R02196, EC 1.4.1.9). Catalysed by leucine dehydrogenase: MTP13_09695.
  L-Leucine <=> 4-Methyl-2-oxopentanoate. L-Leucine + H2O + NAD+ <=> 4-Methyl-2-oxopentanoate + Ammonia + NADH + H+ (R01088, EC 1.4.1.9). Catalysed by leucine dehydrogenase: MTP13_09695.
  L-Leucine <=> 4-Methyl-2-oxopentanoate. L-Leucine + 2-Oxoglutarate <=> 4-Methyl-2-oxopentanoate + L-Glutamate (R01090, EC 2.6.1.42). Catalysed by branched-chain amino acid aminotransferase: MTP13_12225.

[Modules complete in this genome]
  Valine/isoleucine biosynthesis, pyruvate => valine / 2-oxobutanoate => isoleucine (M00019)
  Isoleucine biosynthesis, threonine => 2-oxobutanoate => isoleucine (M00570)
  Leucine biosynthesis, 2-oxoisovalerate => 2-oxoisocaproate (M00432)
